A KEGG organism pathway
Organism: Laceyella sacchari (Prokaryotes > Bacteria > Bacilli > Laceyella)
Genes are placed on KEGG's reference pathway by orthology. The organism may not use every step.

[Interactions and regulation (reference wiring, genes placed by orthology)]
ptsP activates C1X05_14295 [ptsH]/C1X05_12420 [ptsH] by phosphorylation.
C1X05_14295 [ptsH]/C1X05_12420 [ptsH] activates C1X05_13015 [crr], C1X05_00715 [nagE], C1X05_16475 [scrA], the complex of C1X05_09950 [celB] + C1X05_09945 [celA]/C1X05_14290 [celA] + C1X05_09940 [celC], C1X05_08155 [cmtB]/C1X05_08145 [mtlA] and C1X05_06435 [ptsG]/C1X05_10450 [ptsG] by phosphorylation.
C1X05_13015 [crr] is linked to D-Glucose 6-phosphate (relation type not given).
C1X05_06435 [ptsG]/C1X05_10450 [ptsG] is linked to D-Glucose 6-phosphate (relation type not given).
C1X05_00715 [nagE] is linked to N-Acetyl-D-glucosamine 6-phosphate (relation type not given).
C1X05_13015 [crr] is linked to Maltose 6'-phosphate/D-Glucose 6-phosphate (relation type not given).
C1X05_16475 [scrA] is linked to Sucrose 6-phosphate (relation type not given).
C1X05_13015 [crr] is linked to Arbutin 6-phosphate/Salicin 6-phosphate/6-Phospho-beta-D-glucosyl-(1,4)-D-glucose (relation type not given).
C1X05_13015 [crr] is linked to N-Acetylmuramic acid 6-phosphate (relation type not given).
C1X05_13015 [crr] is linked to alpha,alpha'-Trehalose 6-phosphate (relation type not given).
C1X05_08155 [cmtB]/C1X05_08145 [mtlA] is linked to D-Mannitol 1-phosphate (relation type not given).
The complex of C1X05_09950 [celB] + C1X05_09945 [celA]/C1X05_14290 [celA] + C1X05_09940 [celC] is linked to N,N'-Diacetylchitobiose 6'-phosphate/6-Phospho-beta-D-glucosyl-(1,4)-D-glucose (relation type not given).
C1X05_14295 [ptsH]/C1X05_12420 [ptsH] activates C1X05_14380 [fruA] by phosphorylation.
D-Glucose is linked to C1X05_13015 [crr] (relation type not given).
pfkB is linked to beta-D-Fructose 1,6-bisphosphate (relation type not given).
N-Acetyl-D-glucosamine is linked to C1X05_00715 [nagE] (relation type not given).
Maltose/D-Glucose is linked to C1X05_13015 [crr] (relation type not given).
D-Glucose/D-Glucoside is linked to C1X05_06435 [ptsG]/C1X05_10450 [ptsG] (relation type not given).
Sucrose is linked to C1X05_16475 [scrA] (relation type not given).
Arbutin/Salicin/Cellobiose is linked to C1X05_13015 [crr] (relation type not given).
alpha,alpha-Trehalose is linked to C1X05_13015 [crr] (relation type not given).
N-Acetylmuramate is linked to C1X05_13015 [crr] (relation type not given).
Mannitol is linked to C1X05_08155 [cmtB]/C1X05_08145 [mtlA] (relation type not given).
Cellobiose/Chitobiose is linked to the complex of C1X05_09950 [celB] + C1X05_09945 [celA]/C1X05_14290 [celA] + C1X05_09940 [celC] (relation type not given).

[Genes]
ptsP (C1X05_14300): phosphoenolpyruvate--protein phosphotransferase [K08483; EC 2.7.3.9]
C1X05_14295: HPr family phosphocarrier protein [K02784]
C1X05_12420: hypothetical protein [K02784]
C1X05_06435: PTS glucose transporter subunit IICBA [K20118; EC 2.7.1.199]
C1X05_10450: PTS sugar transporter subunit IIA [K20118; EC 2.7.1.199]
C1X05_13015: PTS glucose transporter subunit IIA [K02777; EC 2.7.1.-]
C1X05_00715: PTS sugar transporter [K02804; EC 2.7.1.193]
C1X05_16475: PTS sugar transporter subunit IIC [K02810; EC 2.7.1.211]
C1X05_08155: PTS mannitol transporter subunit IIA [K02798; EC 2.7.1.197]
C1X05_08145: PTS mannitol transporter subunit IIBC [K02800; EC 2.7.1.197]
C1X05_09940: PTS lactose/cellobiose transporter subunit IIA [K02759; EC 2.7.1.196, 2.7.1.205]
C1X05_09945: PTS sugar transporter subunit IIB [K02760; EC 2.7.1.196, 2.7.1.205]
C1X05_14290: hypothetical protein [K02760; EC 2.7.1.196, 2.7.1.205]
C1X05_09950: PTS lactose transporter subunit IIC [K02761]
C1X05_14380: PTS fructose transporter subunit IIC [K02770; EC 2.7.1.202]
pfkB (C1X05_14375): 1-phosphofructokinase [K00882; EC 2.7.1.56]

This pathway is Phosphotransferase system (PTS) - Laceyella sacchari.
KEGG pathway lfb02060
Class: Environmental Information Processing > Membrane transport
